C21-steroid hormone metabolism in Gorilla gorilla gorilla

Class: Lipid metabolism. Proteins placed by automatic annotation (unreviewed entries).

Member: cholesterol monooxygenase (side-chain-cleaving) (EC 1.14.15.6). Genes: CYP11A1 (G3QUH6)
  6 reduced [adrenodoxin] + cholesterol + 3 O2 + 6 H(+) = 4-methylpentanal + pregnenolone + 6 oxidized [adrenodoxin] + 4 H2O [RHEA:35739]
  2 reduced [adrenodoxin] + cholesterol + O2 + 2 H(+) = (22R)-hydroxycholesterol + 2 oxidized [adrenodoxin] + H2O [RHEA:34335]
  (20R,22R)-20,22-dihydroxycholesterol + 2 reduced [adrenodoxin] + O2 + 2 H(+) = 4-methylpentanal + pregnenolone + 2 oxidized [adrenodoxin] + 2 H2O [RHEA:34343]
  (22R)-hydroxycholesterol + 2 reduced [adrenodoxin] + O2 + 2 H(+) = (20R,22R)-20,22-dihydroxycholesterol + 2 oxidized [adrenodoxin] + H2O [RHEA:34339]
Member: cholesterol monooxygenase (side-chain-cleaving) (EC 1.14.15.6). Genes: CYP11A1 (A0A2I2YZ51)
  6 reduced [adrenodoxin] + cholesterol + 3 O2 + 6 H(+) = 4-methylpentanal + pregnenolone + 6 oxidized [adrenodoxin] + 4 H2O [RHEA:35739]
  (22R)-hydroxycholesterol + 2 reduced [adrenodoxin] + O2 + 2 H(+) = (20R,22R)-20,22-dihydroxycholesterol + 2 oxidized [adrenodoxin] + H2O [RHEA:34339]
  (20R,22R)-20,22-dihydroxycholesterol + 2 reduced [adrenodoxin] + O2 + 2 H(+) = 4-methylpentanal + pregnenolone + 2 oxidized [adrenodoxin] + 2 H2O [RHEA:34343]
  2 reduced [adrenodoxin] + cholesterol + O2 + 2 H(+) = (22R)-hydroxycholesterol + 2 oxidized [adrenodoxin] + H2O [RHEA:34335]
